Organism: Magnolia biondii
Source: MapMan bin assignment (PLAZA 5.0)

Genes assigned to this bin (2):
- MBI02_g25364_MAGBIO
- MBI09_g35942_MAGBIO

MapMan bin: Cell cycle organisation > mitosis and meiosis > meiotic recombination > meiotic exit > meiotic exit regulator (MS5/TDM1)
Identifier: 13.3.5.6.1
Parent bin: Cell cycle organisation > mitosis and meiosis > meiotic recombination > meiotic exit
